Organism: Glaciimonas immobilis. Proteins placed by automatic annotation (unreviewed entries).

Member: alpha,alpha-trehalose-phosphate synthase (UDP-forming) (EC 2.4.1.15). Genes: HNR39_003805 (A0A840RWH7)
  D-glucose 6-phosphate + UDP-alpha-D-glucose = alpha,alpha-trehalose 6-phosphate + UDP + H(+) [RHEA:18889]
Member: trehalose-phosphatase (EC 3.1.3.12). Genes: HNR39_003807 (A0A840RVP8)
  alpha,alpha-trehalose 6-phosphate + H2O = alpha,alpha-trehalose + phosphate [RHEA:23420]
Other members. Genes: HNR39_001373 (A0A840RRE2)

Pathway: trehalose biosynthesis (glycan biosynthesis) in Glaciimonas immobilis.
